Organism: Rhizorhapis suberifaciens. Proteins placed by automatic annotation (unreviewed entries).

Sub-pathway: L-valine from pyruvate
Step 1 of 4: acetolactate synthase (EC 2.2.1.6). Genes: HNQ99_002241 (A0A840HVD4), HNQ99_002239 (A0A840HW65)
  2 pyruvate + H(+) = (2S)-2-acetolactate + CO2 [RHEA:25249]
Step 2 of 4: ketol-acid reductoisomerase (NADP(+)) (EC 1.1.1.86); ketol-acid reductoisomerase [NAD(P)(+)] (EC 1.1.1.383). Genes: ilvC (HNQ99_002242, A0A840HWY9)
  (2R)-2,3-dihydroxy-3-methylbutanoate + NADP(+) = (2S)-2-acetolactate + NADPH + H(+) [RHEA:22068]
  (2R,3R)-2,3-dihydroxy-3-methylpentanoate + NADP(+) = (S)-2-ethyl-2-hydroxy-3-oxobutanoate + NADPH + H(+) [RHEA:13493]
Step 3 of 4: dihydroxy-acid dehydratase (EC 4.2.1.9). Genes: ilvD (HNQ99_001594, A0A840HUM2)
  (2R,3R)-2,3-dihydroxy-3-methylpentanoate = (S)-3-methyl-2-oxopentanoate + H2O [RHEA:27694]
  (2R)-2,3-dihydroxy-3-methylbutanoate = 3-methyl-2-oxobutanoate + H2O [RHEA:24809]
Step 4 of 4: branched-chain-amino-acid transaminase (EC 2.6.1.42). Genes: ilvE (HNQ99_000623, A0A840HQY2)
  L-leucine + 2-oxoglutarate = 4-methyl-2-oxopentanoate + L-glutamate [RHEA:18321]
  L-isoleucine + 2-oxoglutarate = (S)-3-methyl-2-oxopentanoate + L-glutamate [RHEA:24801]
  L-valine + 2-oxoglutarate = 3-methyl-2-oxobutanoate + L-glutamate [RHEA:24813]

Pathway: L-valine biosynthesis (amino-acid biosynthesis) in Rhizorhapis suberifaciens.
